MapMan bin: Redox homeostasis > enzymatic reactive oxygen scavenging
Species: Solanum lycopersicum
Database: MapMan bin assignment (MapMan store resource 539)
Identifier: 10.2
Parent bin: Redox homeostasis
Child terms with annotated genes: Redox homeostasis > enzymatic reactive oxygen scavenging > superoxide dismutase activities (8); Redox homeostasis > enzymatic reactive oxygen scavenging > catalase (3); Redox homeostasis > enzymatic reactive oxygen scavenging > glutathione peroxidase (7)

Redox homeostasis > enzymatic reactive oxygen scavenging > superoxide dismutase activities (8):
- CCS (copper chaperone for superoxide dismutase)
- FESOD (iron superoxide dismutase)
- LOC101256231 (superoxide dismutase [Fe] 3, chloroplastic)
- LOC101248277 (superoxide dismutase [Fe], chloroplastic)
- SODCP.2 (superoxide dismutase [Cu-Zn], chloroplastic)
- SODCC.1 (superoxide dismutase [Cu-Zn] 1)
- LOC101256386 (Mn-superoxide dismutase)
- LOC101264296 (superoxide dismutase [Cu-Zn] 2)

Redox homeostasis > enzymatic reactive oxygen scavenging > catalase (3):
cat1, CAT2, LOC101259333

Redox homeostasis > enzymatic reactive oxygen scavenging > glutathione peroxidase (7):
- Solyc09g064850
- LOC544261 (phospholipid hydroperoxide glutathione peroxidase)
- Solyc08g006720
- Solyc12g056240
- LOC101267727 (probable phospholipid hydroperoxide glutathione peroxidase)
- Solyc08g080940
- GPXle-2 (glutathione peroxidase)
